Protein homeostasis > ubiquitin-proteasome system > membrane-associated protein degradation > CDC48-NPL4-UFD1 chaperone complex
Durio zibethinus, MapMan bin assignment (PLAZA 5.0)

Identifier: 19.2.4.1
Parent bin: Protein homeostasis > ubiquitin-proteasome system > membrane-associated protein degradation
Child terms with annotated genes: Protein homeostasis > ubiquitin-proteasome system > membrane-associated protein degradation > CDC48-NPL4-UFD1 chaperone complex > platform ATPase component CDC48 (8); Protein homeostasis > ubiquitin-proteasome system > membrane-associated protein degradation > CDC48-NPL4-UFD1 chaperone complex > component UFD1 (5); Protein homeostasis > ubiquitin-proteasome system > membrane-associated protein degradation > CDC48-NPL4-UFD1 chaperone complex > component NPL4 (4)

Protein homeostasis > ubiquitin-proteasome system > membrane-associated protein degradation > CDC48-NPL4-UFD1 chaperone complex > platform ATPase component CDC48 (8):
- Duzib093G0198
- Duzib106G1759
- Duzib128G1076
- Duzib150G1429
- Duzib170G0362
- Duzib251G0829
- Duzib268G0862
- Duzib268G1032

Protein homeostasis > ubiquitin-proteasome system > membrane-associated protein degradation > CDC48-NPL4-UFD1 chaperone complex > component UFD1 (5):
Duzib170G0425, Duzib093G0241, Duzib132G1117, Duzib150G1662, Duzib248G1510

Protein homeostasis > ubiquitin-proteasome system > membrane-associated protein degradation > CDC48-NPL4-UFD1 chaperone complex > component NPL4 (4):
- Duzib211G0215
- Duzib147G1201
- Duzib133G1404
- Duzib211G0578
